# Propanoate metabolism - Spiroplasma chinense
KEGG pathway schi00640
Organism: Spiroplasma chinense (Prokaryotes > Bacteria > Mycoplasmatota > Spiroplasma)
Projected from a reference pathway through KEGG orthologs, so not all of it need apply to this organism.
Class: Metabolism > Carbohydrate metabolism

[Reactions]
  3-Oxopropanoate => Acetyl-CoA. 3-Oxopropanoate + CoA + NAD+ <=> Acetyl-CoA + CO2 + NADH + H+ (R00705, EC 1.2.1.18, 1.2.1.27). Catalysed by malonate-semialdehyde dehydrogenase (acetylating) / methylmalonate-semialdehyde dehydrogenase: iolA (SCHIN_v1c06500).
  3-Oxopropanoate => Acetyl-CoA. 3-Oxopropanoate + CoA + NADP+ <=> Acetyl-CoA + CO2 + NADPH + H+ (R00706, EC 1.2.1.18). Catalysed by malonate-semialdehyde dehydrogenase (acetylating) / methylmalonate-semialdehyde dehydrogenase: iolA.
  Propanoyl phosphate <=> Propanoyl-CoA. Propanoyl-CoA + Orthophosphate <=> Propanoyl phosphate + CoA (R00921, EC 2.3.1.8). Catalysed by phosphate acetyltransferase: eutD (SCHIN_v1c10560).
  2-Oxobutanoate <=> Propanoyl-CoA. 2-Oxobutanoate + CoA <=> Propanoyl-CoA + Formate (R06987, EC 2.3.1.54). Catalysed by formate C-acetyltransferase: pflD (SCHIN_v1c10610).
  Enzyme N6-(dihydrolipoyl)lysine => Enzyme N6-(lipoyl)lysine. Enzyme N6-(dihydrolipoyl)lysine + NAD+ <=> Enzyme N6-(lipoyl)lysine + NADH + H+ (R07618, EC 1.8.1.4). Catalysed by dihydrolipoyl dehydrogenase: pdhD (SCHIN_v1c08340).
  Propanoate <=> Propanoyl phosphate. ATP + Propanoate <=> ADP + Propanoyl phosphate (R01353, EC 2.7.2.1). Catalysed by acetate kinase: ackA (SCHIN_v1c10550).
  (S)-Methylmalonate semialdehyde => Propanoyl-CoA. (S)-Methylmalonate semialdehyde + CoA + NAD+ <=> Propanoyl-CoA + CO2 + NADH + H+ (R00935, EC 1.2.1.27). Catalysed by malonate-semialdehyde dehydrogenase (acetylating) / methylmalonate-semialdehyde dehydrogenase: iolA.
  2-Hydroxybutanoic acid <=> 2-Oxobutanoate. 2-Hydroxybutanoic acid + NAD+ <=> 2-Oxobutanoate + NADH + H+ (R01000, EC 1.1.1.27). Catalysed by L-lactate dehydrogenase: ldh (SCHIN_v1c01180).
